Protoporphyrin-IX biosynthesis in Halosimplex pelagicum

Class: Porphyrin-containing compound metabolism. Proteins placed by automatic annotation (unreviewed entries).

Sub-pathway: 5-aminolevulinate from L-glutamyl-tRNA(Glu)
Step 1 of 2: glutamyl-tRNA reductase (EC 1.2.1.70). Genes: hemA (HZS54_21890, A0A7D5P9I7)
  (S)-4-amino-5-oxopentanoate + tRNA(Glu) + NADP(+) = L-glutamyl-tRNA(Glu) + NADPH + H(+) [RHEA:12344]
Step 2 of 2: glutamate-1-semialdehyde 2,1-aminomutase (EC 5.4.3.8). Genes: hemL (HZS54_03160, A0A7D5TQV1)
  (S)-4-amino-5-oxopentanoate = 5-aminolevulinate [RHEA:14265]

Sub-pathway: coproporphyrinogen-III from 5-aminolevulinate
Step 1 of 4: porphobilinogen synthase (EC 4.2.1.24). Genes: hemB (HZS54_03660, A0A7D5STU9)
  2 5-aminolevulinate = porphobilinogen + 2 H2O + H(+) [RHEA:24064]
